Bacterial secretion system - Campylobacter vulpis
KEGG pathway cvu03070
Organism: Campylobacter vulpis (Prokaryotes > Bacteria > Campylobacterota > Campylobacter)
Projected from a reference pathway through KEGG orthologs, so not all of it need apply to this organism.
Only part of this genome's gene assignments is listed here.
Class: Environmental Information Processing > Membrane transport

Genes:
  ctsD (CVULP_0147): general secretion pathway protein D [K02453]
  ctsE (CVULP_0150): general secretion pathway protein E [K02454; EC 7.4.2.8]
  ctsF (CVULP_0151): general secretion pathway protein F [K02455]
  secA (CVULP_1120): preprotein translocase, SecA subunit [K03070; EC 7.4.2.8]
  secD (CVULP_1080): preprotein translocase subunit SecD [K03072]
  secE (CVULP_0335): preprotein translocase SecYEG, SecE subunit [K03073]
  secF (CVULP_1079): preprotein translocase subunit SecF [K03074]
  secG (CVULP_0096): preprotein translocase SecYEG, SecG subunit [K03075]
  secY (CVULP_1624): preprotein translocase SecYEG, SecY subunit [K03076]
  ffh (CVULP_0682): signal recognition particle protein [K03106; EC 3.6.5.4]
  ftsY (CVULP_1486): cell division protein FtsY [K03110]
  tatB (CVULP_0741): sec-independent protein translocase protein TatB [K03117]
  tatC (CVULP_0740): sec-independent protein translocase protein TatC [K03118]
  yajC (CVULP_1081): preprotein translocase subunit YajC [K03210]
  oxaA (CVULP_0726): membrane protein insertase, YidC/Oxa1 family [K03217]
  cmeD (CVULP_1064): outer membrane protein [K12340]
